Heme O biosynthesis in Zavarzinia compransoris

Class: Porphyrin-containing compound metabolism. Proteins placed by automatic annotation (unreviewed entries).

Sub-pathway: heme O from protoheme
Step 1 of 1: heme o synthase (EC 2.5.1.141). Genes: ctaB (DKG75_15455, A0A317DZJ7)
  heme b + (2E,6E)-farnesyl diphosphate + H2O = Fe(II)-heme o + diphosphate [RHEA:28070]
